Organism: Staphylococcus shinii. Proteins placed by automatic annotation (unreviewed entries).

Sub-pathway: AMP from IMP
Step 1 of 2: adenylosuccinate synthase (EC 6.3.4.4). Genes: purA (BU112_07680, A0A418IF63)
  IMP + L-aspartate + GTP = N(6)-(1,2-dicarboxyethyl)-AMP + GDP + phosphate + 2 H(+) [RHEA:15753]
Step 2 of 2: adenylosuccinate lyase (EC 4.3.2.2). Genes: BU112_06420 (A0A418IG57)
  (2S)-2-[5-amino-1-(5-phospho-beta-D-ribosyl)imidazole-4-carboxamido]succinate = 5-amino-1-(5-phospho-beta-D-ribosyl)imidazole-4-carboxamide + fumarate [RHEA:23920]
  N(6)-(1,2-dicarboxyethyl)-AMP = fumarate + AMP [RHEA:16853]

Pathway: AMP biosynthesis via de novo pathway (purine metabolism) in Staphylococcus shinii.
